A KEGG organism pathway
Organism: Roseicyclus elongatus (Prokaryotes > Bacteria > Alphaproteobacteria > Roseicyclus)
The steps and any description are KEGG's general ones. This genome's genes are matched to them by orthology.

Reaction sequence 1:
1) Acetyl-CoA + Oxaloacetate <=> Citrate. Citrate + CoA <=> Acetyl-CoA + H2O + Oxaloacetate (R00351, EC 2.3.3.1). Catalysed by citrate synthase: roselon_03151.
2) Citrate <=> Isocitrate. Citrate <=> cis-Aconitate + H2O (R01325, EC 4.2.1.3). Catalysed by aconitate hydratase: roselon_03277; aconitate hydratase 2 / 2-methylisocitrate dehydratase: roselon_02138. Then: Isocitrate <=> cis-Aconitate + H2O (R01900, EC 4.2.1.3). Catalysed by aconitate hydratase: roselon_03277; aconitate hydratase 2 / 2-methylisocitrate dehydratase: roselon_02138. Alternatively: Citrate <=> Isocitrate (R01324, EC 4.2.1.3). Catalysed by aconitate hydratase: roselon_03277; aconitate hydratase 2 / 2-methylisocitrate dehydratase: roselon_02138.
3) Isocitrate => 2-Oxoglutarate. Isocitrate + NADP+ <=> Oxalosuccinate + NADPH + H+ (R01899, EC 1.1.1.42). Catalysed by isocitrate dehydrogenase: roselon_03035, roselon_01344. Then: Oxalosuccinate <=> 2-Oxoglutarate + CO2 (R00268, EC 1.1.1.42). Catalysed by isocitrate dehydrogenase: roselon_03035, roselon_01344. Alternatively: Isocitrate + NADP+ <=> 2-Oxoglutarate + CO2 + NADPH + H+ (R00267, EC 1.1.1.42). Catalysed by isocitrate dehydrogenase: roselon_03035, roselon_01344.
4) 2-Oxoglutarate + Enzyme N6-(lipoyl)lysine => [Dihydrolipoyllysine-residue succinyltransferase] S-succinyldihydrolipoyllysine. 2-Oxoglutarate + Thiamin diphosphate <=> 3-Carboxy-1-hydroxypropyl-ThPP + CO2 (R00621, EC 1.2.4.2). Catalysed by 2-oxoglutarate dehydrogenase E1 component: roselon_01735. Then: 3-Carboxy-1-hydroxypropyl-ThPP + Enzyme N6-(lipoyl)lysine <=> [Dihydrolipoyllysine-residue succinyltransferase] S-succinyldihydrolipoyllysine + Thiamin diphosphate (R03316, EC 1.2.4.2). Catalysed by 2-oxoglutarate dehydrogenase E1 component: roselon_01735. Alternatively: 2-Oxoglutarate + Enzyme N6-(lipoyl)lysine <=> [Dihydrolipoyllysine-residue succinyltransferase] S-succinyldihydrolipoyllysine + CO2 (R01700, EC 1.2.4.2). Catalysed by 2-oxoglutarate dehydrogenase E1 component: roselon_01735.
5) [Dihydrolipoyllysine-residue succinyltransferase] S-succinyldihydrolipoyllysine <=> Succinyl-CoA + Enzyme N6-(dihydrolipoyl)lysine. Succinyl-CoA + Enzyme N6-(dihydrolipoyl)lysine <=> CoA + [Dihydrolipoyllysine-residue succinyltransferase] S-succinyldihydrolipoyllysine (R02570, EC 2.3.1.61). Catalysed by 2-oxoglutarate dehydrogenase E2 component (dihydrolipoamide succinyltransferase): roselon_01736.
6) Enzyme N6-(dihydrolipoyl)lysine <=> Enzyme N6-(lipoyl)lysine. Enzyme N6-(dihydrolipoyl)lysine + NAD+ <=> Enzyme N6-(lipoyl)lysine + NADH + H+ (R07618, EC 1.8.1.4). Catalysed by dihydrolipoyl dehydrogenase: roselon_01740, roselon_02604.
7) Succinyl-CoA <=> Succinate. ATP + Succinate + CoA <=> ADP + Orthophosphate + Succinyl-CoA (R00405, EC 6.2.1.5). Catalysed by succinyl-CoA synthetase alpha subunit: roselon_01733; succinyl-CoA synthetase beta subunit: roselon_01732.
8) Succinate <=> Fumarate. Quinone + Succinate <=> Hydroquinone + Fumarate (R02164, EC 1.3.5.1). Catalysed by succinate dehydrogenase flavoprotein subunit: roselon_01721; succinate dehydrogenase iron-sulfur subunit: roselon_01720; succinate dehydrogenase cytochrome b subunit: roselon_01723; succinate dehydrogenase membrane anchor subunit: roselon_01722.
9) Fumarate <=> (S)-Malate. (S)-Malate <=> Fumarate + H2O (R01082, EC 4.2.1.2). Catalysed by fumarate hydratase, class II: roselon_02752.
10) (S)-Malate <=> Oxaloacetate. (S)-Malate + NAD+ <=> Oxaloacetate + NADH + H+ (R00342, EC 1.1.1.37). Catalysed by malate dehydrogenase: roselon_01728.

Reaction sequence 2:
1) Pyruvate + Thiamin diphosphate => 2-(alpha-Hydroxyethyl)thiamine diphosphate. Pyruvate + Thiamin diphosphate <=> 2-(alpha-Hydroxyethyl)thiamine diphosphate + CO2 (R00014, EC 1.2.4.1). Catalysed by pyruvate dehydrogenase E1 component subunit alpha: roselon_02474; pyruvate dehydrogenase E1 component subunit beta: roselon_02473.
2) 2-(alpha-Hydroxyethyl)thiamine diphosphate + Enzyme N6-(lipoyl)lysine <=> [Dihydrolipoyllysine-residue acetyltransferase] S-acetyldihydrolipoyllysine + Thiamin diphosphate (R03270, EC 1.2.4.1). Catalysed by pyruvate dehydrogenase E1 component subunit alpha: roselon_02474; pyruvate dehydrogenase E1 component subunit beta: roselon_02473.
3) [Dihydrolipoyllysine-residue acetyltransferase] S-acetyldihydrolipoyllysine <=> Acetyl-CoA + Enzyme N6-(dihydrolipoyl)lysine. Acetyl-CoA + Enzyme N6-(dihydrolipoyl)lysine <=> CoA + [Dihydrolipoyllysine-residue acetyltransferase] S-acetyldihydrolipoyllysine (R02569, EC 2.3.1.12). Catalysed by pyruvate dehydrogenase E2 component (dihydrolipoyllysine-residue acetyltransferase): roselon_02196.
* Alternative to steps 1-3: Pyruvate => Acetyl-CoA. Pyruvate + CoA + NAD+ <=> Acetyl-CoA + CO2 + NADH + H+ (R00209, EC 1.2.1.104). Catalysed by pyruvate dehydrogenase E1 component subunit alpha: roselon_02474; pyruvate dehydrogenase E1 component subunit beta: roselon_02473; dihydrolipoyl dehydrogenase: roselon_01740, roselon_02604; pyruvate dehydrogenase E2 component (dihydrolipoyllysine-residue acetyltransferase): roselon_02196.
4) Enzyme N6-(dihydrolipoyl)lysine <=> Enzyme N6-(lipoyl)lysine. Reaction R07618 (roselon_01740, roselon_02604), as in step 6 of reaction sequence 1.

Further reactions:
* Oxaloacetate => Phosphoenolpyruvate. ATP + Oxaloacetate <=> ADP + Phosphoenolpyruvate + CO2 (R00341, EC 4.1.1.49). Catalysed by phosphoenolpyruvate carboxykinase (ATP): roselon_01510.
* Pyruvate => Oxaloacetate. ATP + Pyruvate + HCO3- <=> ADP + Orthophosphate + Oxaloacetate (R00344, EC 6.4.1.1). Catalysed by pyruvate carboxylase: roselon_03460.

Compounds on the reference map, across all species:
Pyruvate; Acetyl-CoA; 2-Oxoglutarate; Oxaloacetate; Succinate; Thiamin diphosphate; Phosphoenolpyruvate; Succinyl-CoA; Fumarate; (S)-Malate; Citrate; Isocitrate; cis-Aconitate; 2-(alpha-Hydroxyethyl)thiamine diphosphate; Oxalosuccinate; 3-Carboxy-1-hydroxypropyl-ThPP; Enzyme N6-(lipoyl)lysine; Enzyme N6-(dihydrolipoyl)lysine; [Dihydrolipoyllysine-residue succinyltransferase] S-succinyldihydrolipoyllysine; [Dihydrolipoyllysine-residue acetyltransferase] S-acetyldihydrolipoyllysine

Name of this pathway: Citrate cycle (TCA cycle) - Roseicyclus elongatus
KEGG pathway red00020
Class: Metabolism > Carbohydrate metabolism

The citrate cycle (TCA cycle, Krebs cycle) is an important aerobic pathway for the final steps of the oxidation of carbohydrates and fatty acids. The cycle starts with acetyl-CoA, the activated form of acetate, derived from glycolysis and pyruvate oxidation for carbohydrates and from beta oxidation of fatty acids. The two-carbon acetyl group in acetyl-CoA is transferred to the four-carbon compound of oxaloacetate to form the six-carbon compound of citrate. In a series of reactions two carbons in citrate are oxidized to CO2 and the reaction pathway supplies NADH for use in the oxidative phosphorylation and other metabolic processes. The pathway also supplies important precursor metabolites including 2-oxoglutarate. At the end of the cycle the remaining four-carbon part is transformed back to oxaloacetate. According to the genome sequence data, many organisms seem to lack genes for the full cycle, but contain genes for specific segments.

Modules complete in this genome:
* Citrate cycle, first carbon oxidation, oxaloacetate => 2-oxoglutarate (M00010)
* Citrate cycle, second carbon oxidation, 2-oxoglutarate => oxaloacetate (M00011)
* Gluconeogenesis, oxaloacetate => fructose-6P (M00003)
* Citrate cycle (TCA cycle, Krebs cycle) (M00009)
* Pyruvate oxidation, pyruvate => acetyl-CoA (M00307)

Related pathways:
* Glycolysis / Gluconeogenesis; Ascorbate and aldarate metabolism; Fatty acid biosynthesis; Fatty acid degradation; Oxidative phosphorylation; Arginine biosynthesis; Alanine, aspartate and glutamate metabolism; Valine, leucine and isoleucine degradation; Tyrosine metabolism; D-Amino acid metabolism; Glyoxylate and dicarboxylate metabolism
